# PEQU_26065 targets

Organism: Phalaenopsis equestris
Source: PlantRegMap

Genes with the motif in their promoter (629):
PEQU_19155, PEQU_22737, PEQU_08292, PEQU_09643, PEQU_02236, PEQU_32479, PEQU_19053, PEQU_11088, PEQU_08374, PEQU_02352, PEQU_22045, PEQU_42196, PEQU_07618, PEQU_13132, PEQU_06913, PEQU_41603, PEQU_00463, PEQU_17946, PEQU_41302, PEQU_11064, PEQU_33845, PEQU_26141, PEQU_07105, PEQU_01814, PEQU_09373,
PEQU_03419, PEQU_02235, PEQU_02548, PEQU_03723, PEQU_34458, PEQU_17983, PEQU_11367, PEQU_41800, PEQU_07814, PEQU_16933, PEQU_10821, PEQU_32077, PEQU_05214, PEQU_28087, PEQU_17437, PEQU_12350, PEQU_24809, PEQU_05661, PEQU_07072, PEQU_23183, PEQU_29664, PEQU_36830, PEQU_18958, PEQU_07539, PEQU_21459,
PEQU_30648, PEQU_38980, PEQU_18177, PEQU_11914, PEQU_30866, PEQU_40236, PEQU_28155, PEQU_01722, PEQU_23721, PEQU_18232, PEQU_35366, PEQU_20992, PEQU_21062, PEQU_21293, PEQU_32136, PEQU_11717, PEQU_10206, PEQU_13816, PEQU_39558, PEQU_17960, PEQU_38889, PEQU_21027, PEQU_07523, PEQU_41027, PEQU_18694,
PEQU_37722, PEQU_15008, PEQU_41111, PEQU_09944, PEQU_16098, PEQU_00613, PEQU_28627, PEQU_41777, PEQU_41640, PEQU_18194, PEQU_00548, PEQU_03700, PEQU_06847, PEQU_26890, PEQU_11499, PEQU_03350, PEQU_13821, PEQU_29046, PEQU_28626, PEQU_20869, PEQU_22942, PEQU_04819, PEQU_21173, PEQU_25762, PEQU_29195,
PEQU_36177, PEQU_17330, PEQU_15675, PEQU_01659, PEQU_29601, PEQU_11046, PEQU_14618, PEQU_13568, PEQU_24593, PEQU_05284, PEQU_17013, PEQU_05655, PEQU_20526, PEQU_19758, PEQU_10886, PEQU_30359, PEQU_01879, PEQU_19004, PEQU_34785, PEQU_14120, PEQU_04109, PEQU_27912, PEQU_10524, PEQU_07636, PEQU_38263,
PEQU_12712, PEQU_26828, PEQU_31516, PEQU_05254, PEQU_12466, PEQU_09567, PEQU_17821, PEQU_12333, PEQU_40714, PEQU_15161, PEQU_40032, PEQU_21375, PEQU_08598, PEQU_10814, PEQU_02519, PEQU_32946, PEQU_13065, PEQU_19345, PEQU_07904, PEQU_12558, PEQU_00595, PEQU_06065, PEQU_39981, PEQU_34268, PEQU_30077,
PEQU_18377, PEQU_16937, PEQU_29994, PEQU_07968, PEQU_16840, PEQU_07943, PEQU_34608, PEQU_37377, PEQU_22489, PEQU_07750, PEQU_02103, PEQU_10277, PEQU_04165, PEQU_17754, PEQU_05895, PEQU_22865, PEQU_22675, PEQU_08218, PEQU_12735, PEQU_13917, PEQU_02770, PEQU_35073, PEQU_18029, PEQU_22169, PEQU_19023,
PEQU_06328, PEQU_13294, PEQU_11728, PEQU_18015, PEQU_14798, PEQU_23879, PEQU_03262, PEQU_24524, PEQU_31115, PEQU_34031, PEQU_19656, PEQU_21460, PEQU_40767, PEQU_34831, PEQU_36069, PEQU_14823, PEQU_28006, PEQU_02906, PEQU_22957, PEQU_42230, PEQU_27601, PEQU_29387, PEQU_10301, PEQU_06495, PEQU_07614,
PEQU_11327, PEQU_40213, PEQU_25007, PEQU_21200, PEQU_02928, PEQU_05499, PEQU_28843, PEQU_28900, PEQU_25867, PEQU_26823, PEQU_41899, PEQU_33917, PEQU_13158, PEQU_20473, PEQU_04818, PEQU_20356, PEQU_20458, PEQU_15540, PEQU_10405, PEQU_17337, PEQU_26112, PEQU_31711, PEQU_10374, PEQU_07764, PEQU_20719,
PEQU_07604, PEQU_14392, PEQU_22454, PEQU_16726, PEQU_33361, PEQU_34035, PEQU_06551, PEQU_22900, PEQU_08576, PEQU_36694, PEQU_06835, PEQU_35470, PEQU_12241, PEQU_14165, PEQU_14431, PEQU_36953, PEQU_17187, PEQU_36233, PEQU_33622, PEQU_34295, PEQU_15154, PEQU_17195, PEQU_25811, PEQU_24361, PEQU_40467,
PEQU_27344, PEQU_14315, PEQU_05098, PEQU_38132, PEQU_11849, PEQU_30000, PEQU_02910, PEQU_39774, PEQU_05899, PEQU_26219, PEQU_29286, PEQU_37510, PEQU_00362, PEQU_01117, PEQU_09675, PEQU_06983, PEQU_03948, PEQU_34440, PEQU_05487, PEQU_03725, PEQU_20453, PEQU_16455, PEQU_07944, PEQU_00570, PEQU_26873,
PEQU_16203, PEQU_25106, PEQU_25143, PEQU_18321, PEQU_06433, PEQU_26486, PEQU_40447, PEQU_41076, PEQU_33422, PEQU_20918, PEQU_16759, PEQU_41217, PEQU_15587, PEQU_14508, PEQU_31886, PEQU_27762, PEQU_21376, PEQU_12447, PEQU_10518, PEQU_23418, PEQU_13018, PEQU_11414, PEQU_09618, PEQU_06010, PEQU_04515,
PEQU_04636, PEQU_21552, PEQU_11265, PEQU_23248, PEQU_13116, PEQU_04915, PEQU_33553, PEQU_30670, PEQU_39231, PEQU_31742, PEQU_39328, PEQU_02485, PEQU_31041, PEQU_01131, PEQU_28314, PEQU_09265, PEQU_08503, PEQU_40439, PEQU_28201, PEQU_07340, PEQU_25813, PEQU_35027, PEQU_21059, PEQU_28698, PEQU_15326,
PEQU_28495, PEQU_29711, PEQU_02214, PEQU_33494, PEQU_00904, PEQU_11433, PEQU_05947, PEQU_17170, PEQU_33395, PEQU_10718, PEQU_12378, PEQU_18051, PEQU_40744, PEQU_36765, PEQU_10723, PEQU_15822, PEQU_13106, PEQU_14252, PEQU_07039, PEQU_11813, PEQU_01234, PEQU_26429, PEQU_20447, PEQU_41568, PEQU_19653,
PEQU_18918, PEQU_17796, PEQU_15600, PEQU_18860, PEQU_10329, PEQU_12493, PEQU_02730, PEQU_11591, PEQU_21749, PEQU_31393, PEQU_03678, PEQU_25026, PEQU_25204, PEQU_38378, PEQU_23415, PEQU_17174, PEQU_35726, PEQU_16647, PEQU_28982, PEQU_16016, PEQU_11696, PEQU_27062, PEQU_11570, PEQU_18011, PEQU_06538,
PEQU_17411, PEQU_11205, PEQU_27116, PEQU_18279, PEQU_04061, PEQU_19540, PEQU_05210, PEQU_06241, PEQU_04997, PEQU_02729, PEQU_03555, PEQU_11940, PEQU_13503, PEQU_30130, PEQU_01422, PEQU_19185, PEQU_09077, PEQU_06547, PEQU_11549, PEQU_36490, PEQU_06980, PEQU_21284, PEQU_08702, PEQU_02916, PEQU_31882,
PEQU_22554, PEQU_16346, PEQU_12348, PEQU_14568, PEQU_24785, PEQU_39407, PEQU_30572, PEQU_30095, PEQU_01493, PEQU_09234, PEQU_34127, PEQU_07789, PEQU_12449, PEQU_39560, PEQU_06028, PEQU_07331, PEQU_03807, PEQU_08464, PEQU_25684, PEQU_30397, PEQU_29241, PEQU_04323, PEQU_19190, PEQU_00093, PEQU_24239,
PEQU_09522, PEQU_07828, PEQU_21333, PEQU_22314, PEQU_28624, PEQU_20450, PEQU_16962, PEQU_01114, PEQU_24574, PEQU_13673, PEQU_14471, PEQU_19120, PEQU_02848, PEQU_08999, PEQU_17193, PEQU_18204, PEQU_02722, PEQU_00792, PEQU_05048, PEQU_19173, PEQU_20439, PEQU_18050, PEQU_06756, PEQU_13004, PEQU_24035,
PEQU_39492, PEQU_17945, PEQU_13458, PEQU_40695, PEQU_06223, PEQU_09472, PEQU_04468, PEQU_09811, PEQU_07334, PEQU_15953, PEQU_02076, PEQU_06228, PEQU_37772, PEQU_40687, PEQU_11352, PEQU_40889, PEQU_17011, PEQU_06125, PEQU_13277, PEQU_08770, PEQU_36827, PEQU_20107, PEQU_21997, PEQU_04292, PEQU_08747,
PEQU_22966, PEQU_23437, PEQU_15596, PEQU_36237, PEQU_39375, PEQU_06858, PEQU_13283, PEQU_14983, PEQU_27135, PEQU_41478, PEQU_22915, PEQU_11957, PEQU_15522, PEQU_02052, PEQU_04547, PEQU_27875, PEQU_39047, PEQU_14149, PEQU_20448, PEQU_03003, PEQU_32587, PEQU_38760, PEQU_38415, PEQU_31501, PEQU_16432,
PEQU_19651, PEQU_17996, PEQU_41390, PEQU_10075, PEQU_19589, PEQU_21434, PEQU_08740, PEQU_15810, PEQU_22899, PEQU_04213, PEQU_38307, PEQU_03149, PEQU_33964, PEQU_17211, PEQU_21285, PEQU_11629, PEQU_08062, PEQU_20102, PEQU_41445, PEQU_08019, PEQU_06775, PEQU_41490, PEQU_14492, PEQU_24573, PEQU_09820,
PEQU_29996, PEQU_00194, PEQU_38822, PEQU_39523, PEQU_06721, PEQU_19178, PEQU_34021, PEQU_02141, PEQU_23081, PEQU_05603, PEQU_24086, PEQU_00122, PEQU_12226, PEQU_22711, PEQU_22825, PEQU_23324, PEQU_17063, PEQU_12528, PEQU_25797, PEQU_00466, PEQU_24048, PEQU_32685, PEQU_36021, PEQU_05174, PEQU_41182,
PEQU_04488, PEQU_24515, PEQU_00968, PEQU_22025, PEQU_05235, PEQU_10866, PEQU_01718, PEQU_05550, PEQU_20505, PEQU_16063, PEQU_32402, PEQU_38991, PEQU_00711, PEQU_27990, PEQU_25024, PEQU_20647, PEQU_27900, PEQU_37154, PEQU_28592, PEQU_28659, PEQU_00327, PEQU_39222, PEQU_18257, PEQU_10704, PEQU_03554,
PEQU_14454, PEQU_34968, PEQU_15789, PEQU_08388, PEQU_33544, PEQU_04034, PEQU_07279, PEQU_01416, PEQU_06235, PEQU_15179, PEQU_04507, PEQU_13909, PEQU_09856, PEQU_40255, PEQU_39587, PEQU_04436, PEQU_15485, PEQU_41637, PEQU_19631, PEQU_12757, PEQU_08305, PEQU_39416, PEQU_18906, PEQU_19636, PEQU_03603,
PEQU_15940, PEQU_10346, PEQU_13623, PEQU_36370, PEQU_28789, PEQU_37333, PEQU_00920, PEQU_00664, PEQU_10193, PEQU_28119, PEQU_17358, PEQU_24883, PEQU_04023, PEQU_06486, PEQU_31427, PEQU_24781, PEQU_29024, PEQU_04325, PEQU_17578, PEQU_18859, PEQU_40888, PEQU_19729, PEQU_01676, PEQU_16998, PEQU_05768,
PEQU_18977, PEQU_03643, PEQU_13952, PEQU_10703
